A KEGG organism pathway
Organism: Slackia exigua (Prokaryotes > Bacteria > Actinomycetota > Slackia)
Genes are placed on KEGG's reference pathway by orthology. The organism may not use every step.
Only part of this genome's gene assignments is listed here.

[Reactions]
* Pyruvate <=> Acetyl-CoA. 2 Reduced ferredoxin + Acetyl-CoA + CO2 + 2 H+ <=> 2 Oxidized ferredoxin + Pyruvate + CoA (R01196, EC 1.2.7.1). Catalysed by pyruvate-ferredoxin/flavodoxin oxidoreductase: nifJ (M1L65_05655).
* Pyruvate <=> Acetyl-CoA. Pyruvate + CoA + Oxidized flavodoxin <=> Acetyl-CoA + CO2 + Reduced flavodoxin (R10866, EC 1.2.8.1). Catalysed by pyruvate-ferredoxin/flavodoxin oxidoreductase: nifJ.
* Pyruvate <=> Phosphoenolpyruvate. ATP + Pyruvate + Orthophosphate <=> AMP + Phosphoenolpyruvate + Diphosphate (R00206, EC 2.7.9.1). Catalysed by pyruvate, orthophosphate dikinase: ppdK (M1L65_04230).
* Acetyl-CoA <=> Acetyl phosphate. Acetyl-CoA + Orthophosphate <=> CoA + Acetyl phosphate (R00230, EC 2.3.1.8). Catalysed by phosphate acetyltransferase: pta (M1L65_04425).
* Acetyl-CoA => Malonyl-CoA. ATP + Acetyl-CoA + HCO3- <=> ADP + Orthophosphate + Malonyl-CoA (R00742, EC 6.4.1.2). Catalysed by acetyl-CoA carboxylase, biotin carboxylase subunit: accC (M1L65_01875).
* Oxaloacetate => Pyruvate. Oxaloacetate + 2 Sodium cation <=> Pyruvate + CO2 + 2 Sodium cation (R12212, EC 7.2.4.2). Catalysed by oxaloacetate decarboxylase (Na+ extruding) subunit alpha: accB (M1L65_01870).
* (S)-Malate <=> Fumarate. (S)-Malate <=> Fumarate + H2O (R01082, EC 4.2.1.2). Catalysed by fumarate hydratase subunit alpha: M1L65_07690.

Name of this pathway: Pyruvate metabolism - Slackia exigua
KEGG pathway seig00620
Class: Metabolism > Carbohydrate metabolism

[Modules complete in this genome]
* Phosphate acetyltransferase-acetate kinase pathway, acetyl-CoA => acetate (M00579)
* Pyruvate oxidation, pyruvate => acetyl-CoA (M00307)
